Chlorophyll biosynthesis in Phormidium nigroviride PCC 7112

Class: Porphyrin-containing compound metabolism. Proteins placed by automatic annotation (unreviewed entries).

Member: magnesium chelatase (EC 6.6.1.1). Genes: Osc7112_2835 (K9VGK1), Osc7112_5816 (K9VR58)
  protoporphyrin IX + Mg(2+) + ATP + H2O = Mg-protoporphyrin IX + ADP + phosphate + 3 H(+) [RHEA:13961]
Other members. Genes: Osc7112_5520 (K9VQH4)
